L-serine biosynthesis in Ectocarpus siliculosus

Class: Amino-acid biosynthesis. Proteins placed by automatic annotation (unreviewed entries).

Sub-pathway: L-serine from 3-phospho-D-glycerate
Step 1 of 3: phosphoglycerate dehydrogenase (EC 1.1.1.95). Genes: PGDH (Esi_0134_0030, D7FJJ0), PDGH (Esi_0016_0114, D7FLK7)
  (2R)-3-phosphoglycerate + NAD(+) = 3-phosphooxypyruvate + NADH + H(+) [RHEA:12641]

Not placed at a step:
Other members. Genes: PSP (Esi_0199_0012, D7FPS7)
